Organism: Geobacillus zalihae. Proteins placed by automatic annotation (unreviewed entries).

Sub-pathway: D-ribose 5-phosphate from beta-D-ribopyranose
Step 1 of 2: D-ribose pyranase (EC 5.4.99.62). Genes: rbsD (IC807_12270, A0A7H1RSG8)
  beta-D-ribopyranose = beta-D-ribofuranose [RHEA:25432]
Step 2 of 2: ribokinase (EC 2.7.1.15). Genes: rbsK (IC807_12275, A0A7H1RSG9)
  D-ribose + ATP = D-ribose 5-phosphate + ADP + H(+) [RHEA:13697]

Pathway: D-ribose degradation (carbohydrate metabolism) in Geobacillus zalihae.
